A KEGG organism pathway
Organism: Candidatus Hydrogenosomobacter endosymbioticus (Prokaryotes > Bacteria > Alphaproteobacteria > Hydrogenosomobacter)
Projected from a reference pathway through KEGG orthologs, so not all of it need apply to this organism.

## Genes
  HYD_5130: single-stranded-DNA-specific exonuclease RecJ [K07462; EC 3.1.-.-]
  HYD_3210: single-stranded DNA-binding protein [K03111]
  recF (HYD_1900): DNA replication and repair protein RecF [K03629]
  recR (HYD_5000): recombination protein RecR [K06187]
  recA (HYD_4100): protein RecA [K03553]
  ruvA (HYD_1720): Holliday junction ATP-dependent DNA helicase RuvA [K03550]
  ruvB (HYD_1730): Holliday junction ATP-dependent DNA helicase RuvB [K03551; EC 5.6.2.4]
  ruvC (HYD_1210): crossover junction endodeoxyribonuclease RuvC [K01159; EC 3.1.21.10]
  HYD_4150: hypothetical protein [K03655; EC 5.6.2.4]
  HYD_1610: DNA-directed DNA polymerase [K02337; EC 2.7.7.7]
  dnaN (HYD_4360): DNA polymerase III subunit beta [K02338; EC 2.7.7.7]
  HYD_6980: hypothetical protein [K02343; EC 2.7.7.7]
  HYD_5670: hypothetical protein [K02340; EC 2.7.7.7]
  HYD_5100: hypothetical protein [K02341; EC 2.7.7.7]
  HYD_6900: hypothetical protein [K02342; EC 2.7.7.7]
  HYD_3500: DNA polymerase III subunit chi [K02339; EC 2.7.7.7]

This pathway is Homologous recombination - Candidatus Hydrogenosomobacter endosymbioticus.
KEGG pathway hec03440
Class: Genetic Information Processing > Replication and repair

Homologous recombination (HR) is essential for the accurate repair of DNA double-strand breaks (DSBs), potentially lethal lesions. HR takes place in the late S-G2 phase of the cell cycle and involves the generation of a single-stranded region of DNA, followed by strand invasion, formation of a Holliday junction, DNA synthesis using the intact strand as a template, branch migration and resolution. It is investigated that RecA/Rad51 family proteins play a central role. The breast cancer susceptibility protein Brca2 and the RecQ helicase BLM (Bloom syndrome mutated) are tumor suppressors that maintain genome integrity, at least in part, through HR.
